Peptidoglycan biosynthesis in Campylobacter gracilis RM3268

Class: Cell wall biogenesis. Proteins placed by automatic annotation (unreviewed entries).

Member: UDP-N-acetylmuramate dehydrogenase (EC 1.3.1.98). Genes: murB (CAMGR0001_0096, C8PIB5)
  UDP-N-acetyl-alpha-D-muramate + NADP(+) = UDP-N-acetyl-3-O-(1-carboxyvinyl)-alpha-D-glucosamine + NADPH + H(+) [RHEA:12248]
Member: glutamate racemase (EC 5.1.1.3). Genes: murI (CAMGR0001_0377, C8PHD3)
  L-glutamate = D-glutamate [RHEA:12813]
Member: UDP-N-acetylmuramoyl-L-alanine--D-glutamate ligase (EC 6.3.2.9). Genes: murD (CAMGR0001_2078, C8PLR8)
  UDP-N-acetyl-alpha-D-muramoyl-L-alanine + D-glutamate + ATP = UDP-N-acetyl-alpha-D-muramoyl-L-alanyl-D-glutamate + ADP + phosphate + H(+) [RHEA:16429]
Member: UDP-N-acetylglucosamine 1-carboxyvinyltransferase (EC 2.5.1.7). Genes: murA (CAMGR0001_0956, C8PGG3)
  phosphoenolpyruvate + UDP-N-acetyl-alpha-D-glucosamine = UDP-N-acetyl-3-O-(1-carboxyvinyl)-alpha-D-glucosamine + phosphate [RHEA:18681]
Member: UDP-N-acetylmuramate--L-alanine ligase (EC 6.3.2.8). Genes: murC (CAMGR0001_0704, C8PFR1)
  UDP-N-acetyl-alpha-D-muramate + L-alanine + ATP = UDP-N-acetyl-alpha-D-muramoyl-L-alanine + ADP + phosphate + H(+) [RHEA:23372]
Member: UDP-N-acetylmuramoyl-L-alanyl-D-glutamate--2,6-diaminopimelate ligase (EC 6.3.2.13). Genes: murE (CAMGR0001_2748, C8PFA7)
  UDP-N-acetyl-alpha-D-muramoyl-L-alanyl-D-glutamate + meso-2,6-diaminopimelate + ATP = UDP-N-acetyl-alpha-D-muramoyl-L-alanyl-gamma-D-glutamyl-meso-2,6-diaminopimelate + ADP + phosphate + H(+) [RHEA:23676]
Member: peptidoglycan glycosyltransferase (EC 2.4.99.28). Genes: CAMGR0001_0866 (C8PG73), CAMGR0001_1175 (C8PIX6)
  [GlcNAc-(1->4)-Mur2Ac(oyl-L-Ala-gamma-D-Glu-L-Lys-D-Ala-D-Ala)](n)-di-trans,octa-cis-undecaprenyl diphosphate + beta-D-GlcNAc-(1->4)-Mur2Ac(oyl-L-Ala-gamma-D-Glu-L-Lys-D-Ala-D-Ala)-di-trans,octa-cis-undecaprenyl diphosphate = [GlcNAc-(1->4)-Mur2Ac(oyl-L-Ala-gamma-D-Glu-L-Lys-D-Ala-D-Ala)](n+1)-di-trans,octa-cis-undecaprenyl diphosphate + di-trans,octa-cis-undecaprenyl diphosphate + H(+) [RHEA:23708]
Member: phospho-N-acetylmuramoyl-pentapeptide-transferase (EC 2.7.8.13). Genes: mraY (CAMGR0001_2076, C8PLR6)
  UDP-N-acetyl-alpha-D-muramoyl-L-alanyl-gamma-D-glutamyl-meso-2,6-diaminopimeloyl-D-alanyl-D-alanine + di-trans,octa-cis-undecaprenyl phosphate = di-trans,octa-cis-undecaprenyl diphospho-N-acetyl-alpha-D-muramoyl-L-alanyl-D-glutamyl-meso-2,6-diaminopimeloyl-D-alanyl-D-alanine + UMP [RHEA:28386]
Member: undecaprenyldiphospho-muramoylpentapeptide beta-N-acetylglucosaminyltransferase (EC 2.4.1.227). Genes: murG (CAMGR0001_0795, C8PG02)
  di-trans,octa-cis-undecaprenyl diphospho-N-acetyl-alpha-D-muramoyl-L-alanyl-D-glutamyl-meso-2,6-diaminopimeloyl-D-alanyl-D-alanine + UDP-N-acetyl-alpha-D-glucosamine = di-trans,octa-cis-undecaprenyl diphospho-[N-acetyl-alpha-D-glucosaminyl-(1->4)]-N-acetyl-alpha-D-muramoyl-L-alanyl-D-glutamyl-meso-2,6-diaminopimeloyl-D-alanyl-D-alanine + UDP + H(+) [RHEA:31227]
Other members. Genes: CAMGR0001_2744 (C8PFA3), mviN (CAMGR0001_0842, C8PG49)
